Selenocompound metabolism - Acidovorax temperans
KEGG pathway atem00450
Organism: Acidovorax temperans (Prokaryotes > Bacteria > Betaproteobacteria > Acidovorax)
Projected from a reference pathway through KEGG orthologs, so not all of it need apply to this organism.
Class: Metabolism > Metabolism of other amino acids

[Reactions]
  Selenate => Adenylyl selenate. ATP + Selenate <=> Diphosphate + Adenylyl selenate (R04929, EC 2.7.7.4). Catalysed by sulfate adenylyltransferase subunit 1: PQV96_09910; sulfate adenylyltransferase subunit 2: cysD (PQV96_09905).
  L-Selenocystathionine => Selenohomocysteine. L-Selenocystathionine + H2O <=> Selenohomocysteine + Ammonia + Pyruvate (R04941, EC 4.4.1.13). Catalysed by cysteine-S-conjugate beta-lyase: PQV96_10815.
  Selenohomocysteine => L-Selenomethionine. Selenohomocysteine + 5-Methyltetrahydropteroyltri-L-glutamate <=> L-Selenomethionine + Tetrahydropteroyltri-L-glutamate (R09365, EC 2.1.1.13, 2.1.1.14). Catalysed by 5-methyltetrahydrofolate--homocysteine methyltransferase: metH (PQV96_20255), PQV96_20315; 5-methyltetrahydropteroyltriglutamate--homocysteine methyltransferase: PQV96_19875.
  L-Selenomethionine => Methaneselenol. L-Selenomethionine + H2O <=> Methaneselenol + Ammonia + 2-Oxobutanoate (R04770, EC 4.4.1.11). Catalysed by methionine-gamma-lyase: PQV96_12095.
  L-Selenomethionine => Selenomethionyl-tRNA(Met). ATP + L-Selenomethionine + tRNA(Met) <=> AMP + Diphosphate + Selenomethionyl-tRNA(Met) (R04773, EC 6.1.1.10). Catalysed by methionyl-tRNA synthetase: metG (PQV96_14155).
  Selenite => Hydrogen selenide. Hydrogen selenide + 3 NADP+ + 3 H2O <=> Selenite + 3 NADPH + 5 H+ (R03596, EC 1.8.1.9). Catalysed by thioredoxin reductase (NADPH): PQV96_09920, trxB (PQV96_14590).
  Methylselenic acid => Methaneselenol. 2 NADPH + 2 H+ + Methylselenic acid <=> 2 NADP+ + 2 H2O + Methaneselenol (R09372, EC 1.8.1.9). Catalysed by thioredoxin reductase (NADPH): PQV96_09920, trxB.
